L-lysine degradation via saccharopine pathway in Cercocebus atys

Class: Amino-acid degradation. Proteins placed by automatic annotation (unreviewed entries).

Sub-pathway: glutaryl-CoA from L-lysine
Step 1 of 6: saccharopine dehydrogenase (NADP(+), L-lysine-forming) (EC 1.5.1.8); saccharopine dehydrogenase (NAD(+), L-glutamate-forming) (EC 1.5.1.9). Genes: ENSCATG00000024168.1 (A0A2K5L5N8)
  L-saccharopine + NADP(+) + H2O = L-lysine + 2-oxoglutarate + NADPH + H(+) [RHEA:19373]
  L-saccharopine + NAD(+) + H2O = (S)-2-amino-6-oxohexanoate + L-glutamate + NADH + H(+) [RHEA:24520]
Step 6 of 6: dihydrolipoyllysine-residue succinyltransferase (EC 2.3.1.61). Genes: ENSCATG00000021002.1 (A0A2K5L1S3)
  N(6)-[(R)-dihydrolipoyl]-L-lysyl-[protein] + succinyl-CoA = N(6)-[(R)-S(8)-succinyldihydrolipoyl]-L-lysyl-[protein] + CoA [RHEA:15213]

Not placed at a step:
Other members. Genes: ENSCATG00000024168.1 (A0A2K5L5R2)
